A KEGG organism pathway
Organism: Nakamurella multipartita (Prokaryotes > Bacteria > Actinomycetota > Nakamurella)
Derived from the reference map by orthology, which does not show that the pathway is active here.

Genes:
* Namu_3391: protein-export membrane protein SecD [K03072]
* Namu_3390: protein-export membrane protein SecF [K03074]
* Namu_1012: preprotein translocase, SecE subunit [K03073]
* Namu_2803: preprotein translocase, SecG subunit [K03075]
* Namu_1147: preprotein translocase, SecY subunit [K03076]
* Namu_3392: preprotein translocase, YajC subunit [K03210]
* Namu_5412: 60 kDa inner membrane insertion protein [K03217]
* Namu_1366: preprotein translocase, SecA subunit [K03070; EC 7.4.2.8]
* Namu_3150: signal recognition particle-docking protein FtsY [K03110]
* Namu_3143: signal recognition particle protein [K03106; EC 3.6.5.4]
* Namu_3893: twin-arginine translocation protein, TatA/E family subunit [K03116]
* Namu_3980: twin-arginine translocation protein, TatA/E family subunit [K03116]
* Namu_3891: hypothetical protein [K03117]
* Namu_2956: Sec-independent protein translocase, TatC subunit [K03118]
* Namu_3892: Sec-independent protein translocase, TatC subunit [K03118]

The pathway described above: Bacterial secretion system - Nakamurella multipartita
KEGG pathway nml03070
Class: Environmental Information Processing > Membrane transport
